Organism: Triticum spelta subsp. spelta

Inferred computationally, by protein orthology, from the curated rice pathway; names of forms and residue numbers follow that pathway's proteins.

Steps, following the curated links (steps without a link are placed after those that make their inputs):

(1) Formation of GINS complex
Inputs: Homologues of PSF1 + Homologues of PSF2 + Homologues of PSF3 + Homologues of SLD5
Outputs: GINS complex
Location: nucleoplasm
Where:
  Homologues of PSF1 = any of TraesTSP1B01G308200, TraesTSP1A01G305700, TraesTSP1D01G307400
  Homologues of PSF2 = any of TraesTSP1B01G439900, TraesTSP1D01G429300
  Homologues of PSF3 = any of TraesTSP1D01G384700, TraesTSP1B01G386600, TraesTSP3D01G347200, TraesTSP3A01G346600, TraesTSP1A01G377500, TraesTSP3B01G386300
  Homologues of SLD5 = any of TraesTSP3A01G430600, TraesTSP3B01G475600, TraesTSP3D01G433200
  GINS complex = complex of Homologues of PSF1, Homologues of PSF2, Homologues of PSF3, Homologues of SLD5
Next: step 2

(2) Recruitment of multiple proteins at replication fork
Inputs: Homologues of CDC45 + GINS complex + MCM2-7 + Replication Fork
Outputs: Unwinding complex at replication fork
Location: nucleoplasm
Where:
  Homologues of CDC45 = any of TraesTSP4B01G136200, TraesTSP4A01G197600, TraesTSP5A01G152300, TraesTSP5D01G163500, TraesTSP5B01G154100, TraesTSP4D01G129400
  MCM2-7 = complex of Homologues of MCM2, Homologues of MCM3, Homologues of MCM4, Homologues of MCM5, Homologues of MCM6, Homologues of MCM7
  Homologues of MCM2 = any of TraesTSP1D01G290400, TraesTSP1B01G291800, TraesTSP1A01G289000
  Homologues of MCM3 = any of TraesTSP1B01G329700, TraesTSP1D01G327800, TraesTSP1A01G325100
  Homologues of MCM4 = any of TraesTSP3B01G251300, TraesTSP3A01G223900, TraesTSP3D01G225200
  Homologues of MCM5 = any of TraesTSP6A01G348000, TraesTSP6B01G425800, TraesTSP6D01G367500
  Homologues of MCM6 = any of TraesTSP1D01G141000, TraesTSP1B01G157600, TraesTSP1A01G147200
  Homologues of MCM7 = any of TraesTSP5B01G103500, TraesTSP5A01G094600, TraesTSP5D01G110700
  Unwinding complex at replication fork = complex of Replication Fork, Homologues of CDC45, GINS complex, MCM2-7

(3) Synthesis of 6-10 nucelotide RNA primer at origin
Inputs: DNA polymerase alpha:primase:POLE:origin complex + NTP
Outputs: POLE + RNA primer:origin duplex:DNA polymerase alpha:primase complex
Location: nucleoplasm
Catalyst: DNA polymerase alpha:primase:POLE:origin complex, DNA-directed RNA polymerase activity (EC 2.7.7.6)
Where:
  DNA polymerase alpha:primase:POLE:origin complex = complex of Homologues of POLA1, Homologues of POLA2, Homologues of POLA3, Ghost homologue of POLA4, TraesTSP1A01G148700, Homologues of POLE1, Ghost homologue of POLE2, Homologues of POLE2, origin of replication
  Homologues of POLA1 = any of TraesTSP3B01G447300, TraesTSP3A01G404800, TraesTSP3D01G403800, TraesTSP3A01G404700, TraesTSP3B01G447200, TraesTSP3D01G403700
  Homologues of POLA2 = any of TraesTSP7A01G488900, TraesTSP7D01G483300, TraesTSP7B01G379300
  Homologues of POLA3 = any of TraesTSP2A01G306500, TraesTSP2B01G331300, TraesTSP2D01G310800
  Homologues of POLE1 = any of TraesTSP1A01G148700, TraesTSP1B01G165600, TraesTSP1D01G158500
  Homologues of POLE2 = any of TraesTSP3B01G160300, TraesTSP3A01G128100, TraesTSP3D01G137000
  NTP = any of ATP, CTP, GTP, UTP
  POLE = complex of POLE1, Homologues of POLE2
  POLE1 = any of TraesTSP1A01G148700, Homologues of POLE1
  RNA primer:origin duplex:DNA polymerase alpha:primase complex = complex of RNA primer, origin of replication, DNA polymerase alpha:primase
  DNA polymerase alpha:primase = complex of Homologues of POLA1, Homologues of POLA2, Homologues of POLA3, Ghost homologue of POLA4
Follows, from another pathway: Binding of DNA polymerase alpha:primase at origin
Next: step 4

(4) Synthesis of 20 nucelotide primer at origin
Inputs: RNA primer:origin duplex:DNA polymerase alpha:primase complex + dATP + dCTP + dGTP + dTTP
Outputs: RNA primer:origin duplex:DNA primer
Location: nucleoplasm
Catalyst: DNA polymerase alpha:primase, DNA-directed DNA polymerase activity (EC 2.7.7.7)
Where:
  RNA primer:origin duplex:DNA primer = complex of DNA primer, RNA primer:origin duplex:DNA polymerase alpha:primase complex
Leads on, in another pathway, to: Binding of RFC

(5) MCM2-7 mediated fork unwinding
Inputs: Replication Fork
Outputs: Unwound Replication Fork
Location: nucleoplasm
Catalyst: MCM2-7, helicase activity
Follows, from another pathway: Loading of MCM2-7
Leads on, in another pathway, to: Leading strand synthesis; Lagging strand synthesis

Participating genes (56): TraesTSP1A01G147200, TraesTSP1A01G148700, TraesTSP1A01G289000, TraesTSP1A01G305700, TraesTSP1A01G325100, TraesTSP1A01G377500, TraesTSP1B01G157600, TraesTSP1B01G165600, TraesTSP1B01G291800, TraesTSP1B01G308200, TraesTSP1B01G329700, TraesTSP1B01G386600, TraesTSP1B01G439900, TraesTSP1D01G141000, TraesTSP1D01G158500, TraesTSP1D01G290400, TraesTSP1D01G307400, TraesTSP1D01G327800, TraesTSP1D01G384700, TraesTSP1D01G429300, TraesTSP2A01G306500, TraesTSP2B01G331300, TraesTSP2D01G310800, TraesTSP3A01G128100, TraesTSP3A01G223900, TraesTSP3A01G346600, TraesTSP3A01G404700, TraesTSP3A01G404800, TraesTSP3A01G430600, TraesTSP3B01G160300, TraesTSP3B01G251300, TraesTSP3B01G386300, TraesTSP3B01G447200, TraesTSP3B01G447300, TraesTSP3B01G475600, TraesTSP3D01G137000, TraesTSP3D01G225200, TraesTSP3D01G347200, TraesTSP3D01G403700, TraesTSP3D01G403800, TraesTSP3D01G433200, TraesTSP4A01G197600, TraesTSP4B01G136200, TraesTSP4D01G129400, TraesTSP5A01G094600, TraesTSP5A01G152300, TraesTSP5B01G103500, TraesTSP5B01G154100, TraesTSP5D01G110700, TraesTSP5D01G163500, TraesTSP6A01G348000, TraesTSP6B01G425800, TraesTSP6D01G367500, TraesTSP7A01G488900, TraesTSP7B01G379300, TraesTSP7D01G483300

Name of the pathway: DNA replication Initiation
Plant Reactome R-TSP-9675824; GO: DNA replication initiation (GO:0006270)

Part of: Synthesis of DNA